Organism: Malus domestica
Source: MapMan bin assignment (PLAZA 5.0)

Genes assigned to this bin (3):
- MD14G1049000
- MD12G1050500
- MD10G1205300

MapMan bin: Protein homeostasis > ubiquitin-proteasome system > ubiquitin-fold protein conjugation > RUB/NEDD8 conjugation (neddylation) > ubiquitin-fold protein (RUB)
Identifier: 19.2.2.3.1
Parent bin: Protein homeostasis > ubiquitin-proteasome system > ubiquitin-fold protein conjugation > RUB/NEDD8 conjugation (neddylation)
